MapMan bin: RNA biosynthesis > RNA polymerase II-dependent transcription > transcription initiation > TATA box-binding protein (TBP) regulation > NC2 regulator heterodimer > component alpha
Species: Arabidopsis thaliana
Database: MapMan bin assignment (PLAZA 5.0)
Identifier: 15.3.3.6.1.1
Parent bin: RNA biosynthesis > RNA polymerase II-dependent transcription > transcription initiation > TATA box-binding protein (TBP) regulation > NC2 regulator heterodimer

Genes assigned to this bin (2):
- NF-YC11 (nuclear factor Y, subunit C11)
- AT5G19490 (Histone superfamily protein)
